Pathway: Ubiquinone and other terpenoid-quinone biosynthesis - Schistosoma haematobium (urinary blood fluke)
KEGG pathway shx00130
Organism: Schistosoma haematobium (urinary blood fluke) (Eukaryotes > Animals > other Protostomes > Flatworms)
The steps and any description are KEGG's general ones. This genome's genes are matched to them by orthology.
Class: Metabolism > Metabolism of cofactors and vitamins

Ubiquinone biosynthesis, eukaryotes, 4-hydroxybenzoate + polyprenyl-PP => ubiquinone (module M00128, partly present):
1) 4-Hydroxybenzoate + all-trans-Polyprenyl diphosphate => 4-Hydroxy-3-polyprenylbenzoate. Reaction R05000. No gene is listed for this step.
2) 4-Hydroxy-3-polyprenylbenzoate => 3,4-Dihydroxy-5-polyprenylbenzoate. 4-Hydroxy-3-polyprenylbenzoate + 2 Reduced [2Fe-2S] ferredoxin + Oxygen + 2 H+ <=> 3,4-Dihydroxy-5-polyprenylbenzoate + 2 Oxidized [2Fe-2S] ferredoxin + H2O (R08770, EC 1.14.15.45). Catalysed by 4-hydroxy-3-polyprenylbenzoate 5-hydroxylase / 2-methoxy-6-polyprenylphenol 4-hydroxylase: COQ6_1 (MS3_00003848).
3) 3,4-Dihydroxy-5-polyprenylbenzoate => 3-Methoxy-4-hydroxy-5-polyprenylbenzoate. Reaction R08771. No gene is listed for this step.
4) 3-Methoxy-4-hydroxy-5-polyprenylbenzoate => 2-Polyprenyl-6-methoxyphenol. 3-Methoxy-4-hydroxy-5-polyprenylbenzoate <=> 2-Polyprenyl-6-methoxyphenol + CO2 (R08772, EC 4.1.1.130). Catalysed by 4-hydroxy-3-methoxy-5-polyprenylbenzoate decarboxylase: COQ4_1 (MS3_00005991).
5) 2-Polyprenyl-6-methoxyphenol => 2-Methoxy-6-all-trans-polyprenyl-1,4-benzoquinol. 2-Polyprenyl-6-methoxyphenol + 2 Reduced [2Fe-2S] ferredoxin + Oxygen + 2 H+ <=> 2-Methoxy-6-all-trans-polyprenyl-1,4-benzoquinol + 2 Oxidized [2Fe-2S] ferredoxin + H2O (R13426, EC 1.14.15.46). Catalysed by 4-hydroxy-3-polyprenylbenzoate 5-hydroxylase / 2-methoxy-6-polyprenylphenol 4-hydroxylase: COQ6_1.
6) 2-Methoxy-6-all-trans-polyprenyl-1,4-benzoquinol => 5-Methoxy-2-methyl-3-(all-trans-polyprenyl)benzene-1,4-diol. S-Adenosyl-L-methionine + 2-Methoxy-6-all-trans-polyprenyl-1,4-benzoquinol <=> S-Adenosyl-L-homocysteine + 5-Methoxy-2-methyl-3-(all-trans-polyprenyl)benzene-1,4-diol (R09737, EC 2.1.1.201). Catalysed by 2-methoxy-6-polyprenyl-1,4-benzoquinol methylase: COQ5_1 (MS3_00007010).
7) 5-Methoxy-2-methyl-3-(all-trans-polyprenyl)benzene-1,4-diol <=> 2-Polyprenyl-3-methyl-6-methoxy-1,4-benzoquinone. Reaction R13456. No gene is listed for this step.
8) 2-Polyprenyl-3-methyl-6-methoxy-1,4-benzoquinone => 2-Polyprenyl-3-methyl-5-hydroxy-6-methoxy-1,4-benzoquinone. 2-Polyprenyl-3-methyl-6-methoxy-1,4-benzoquinone + NADH + Oxygen <=> 2-Polyprenyl-3-methyl-5-hydroxy-6-methoxy-1,4-benzoquinone + NAD+ + H2O (R13408, EC 1.14.13.253). Catalysed by 3-demethoxyubiquinone 3-hydroxylase (NADH): COQ7_1 (MS3_00010358).
9) 2-Polyprenyl-3-methyl-5-hydroxy-6-methoxy-1,4-benzoquinone <=> Ubiquinone. Reaction R08781. No gene is listed for this step.

Further reactions:
2-Polyprenyl-6-methoxyphenol + Oxygen <=> 2-Polyprenyl-6-methoxy-1,4-benzoquinone + H2O (R08773, EC 1.14.13.-). Catalysed by 4-hydroxy-3-polyprenylbenzoate 5-hydroxylase / 2-methoxy-6-polyprenylphenol 4-hydroxylase: COQ6_1.
2-Polyprenyl-6-methoxy-1,4-benzoquinone + S-Adenosyl-L-methionine <=> 2-Polyprenyl-3-methyl-6-methoxy-1,4-benzoquinone + S-Adenosyl-L-homocysteine (R08774). Catalysed by 2-methoxy-6-polyprenyl-1,4-benzoquinol methylase: COQ5_1.
